# Chromatin organisation > DNA methylation > RNA-directed DNA methylation (RdDM) pathway > auxiliary factor (MORC)

Organism: Lonicera japonica
Source: MapMan bin assignment (PLAZA 5.0)

Genes assigned to this bin (7):
- Lj2A505T18
- Lj7C596T3
- Lj5C92T12
- Lj3C1074T6
- Lj4A212T28
- Lj9A482G21
- Lj9A446G59

Identifier: 12.5.1.2
Parent bin: Chromatin organisation > DNA methylation > RNA-directed DNA methylation (RdDM) pathway
